Nicotinate and nicotinamide metabolism - Streptomyces globisporus
KEGG pathway sgb00760
Organism: Streptomyces globisporus (Prokaryotes > Bacteria > Actinomycetota > Streptomyces)
Projected from a reference pathway through KEGG orthologs, so not all of it need apply to this organism.
Class: Metabolism > Metabolism of cofactors and vitamins

[NAD biosynthesis, aspartate => quinolinate => NAD (module M00115, complete in this genome)]
1) L-Aspartate => Iminoaspartate. L-Aspartate + Oxygen <=> Iminoaspartate + Hydrogen peroxide (R00481, EC 1.4.3.16). Catalysed by L-aspartate oxidase: WQO_15045.
2) Iminoaspartate => Quinolinate. Quinolinate + 2 H2O + Orthophosphate <=> Iminoaspartate + Glycerone phosphate (R04292, EC 2.5.1.72). Catalysed by quinolinate synthase: WQO_08585.
3) Quinolinate => Nicotinate D-ribonucleotide. Nicotinate D-ribonucleotide + Diphosphate + CO2 <=> Quinolinate + 5-Phospho-alpha-D-ribose 1-diphosphate (R03348, EC 2.4.2.19). Catalysed by nicotinate-nucleotide pyrophosphorylase (carboxylating): WQO_15040.
4) Nicotinate D-ribonucleotide <=> Deamino-NAD+. ATP + Nicotinate D-ribonucleotide <=> Diphosphate + Deamino-NAD+ (R03005, EC 2.7.7.1, 2.7.7.18). Catalysed by nicotinate-nucleotide adenylyltransferase: WQO_10670; HTH-type transcriptional regulator, transcriptional repressor of NAD biosynthesis genes: WQO_06655.
5) Deamino-NAD+ => NAD+. ATP + Deamino-NAD+ + L-Glutamine + H2O <=> AMP + Diphosphate + NAD+ + L-Glutamate (R00257, EC 6.3.5.1). Catalysed by NAD+ synthase (glutamine-hydrolysing): WQO_09030.

[Further reactions]
  Maleic acid <=> Fumarate (R01087, EC 5.2.1.1). Catalysed by maleate isomerase: WQO_24580.
  Succinate semialdehyde => Succinate. Succinate semialdehyde + NAD+ + H2O <=> Succinate + NADH + H+ (R00713, EC 1.2.1.16). Catalysed by succinate-semialdehyde dehydrogenase / glutarate-semialdehyde dehydrogenase: WQO_01205, gabD2 (WQO_21820), WQO_23235.
  Succinate semialdehyde => Succinate. Succinate semialdehyde + NADP+ + H2O <=> Succinate + NADPH + H+ (R00714, EC 1.2.1.16, 1.2.1.79). Catalysed by succinate-semialdehyde dehydrogenase / glutarate-semialdehyde dehydrogenase: WQO_01205, gabD2, WQO_23235.
  Nicotinate D-ribonucleotide <=> Nicotinate. Nicotinate D-ribonucleotide + Diphosphate + ADP + Orthophosphate <=> Nicotinate + 5-Phospho-alpha-D-ribose 1-diphosphate + ATP + H2O + H+ (R01724, EC 6.3.4.21). Catalysed by nicotinate phosphoribosyltransferase: WQO_03530, WQO_12415.
  Nicotinate D-ribonucleotide => Nicotinate D-ribonucleoside. Nicotinate D-ribonucleotide + H2O <=> Nicotinate D-ribonucleoside + Orthophosphate (R03346, EC 3.1.3.5). Catalysed by 5'-nucleotidase: WQO_02245, WQO_15900; 5'-nucleotidase: WQO_12055.
  Nicotinate D-ribonucleoside <=> Nicotinate. Nicotinate D-ribonucleoside + Orthophosphate <=> Nicotinate + alpha-D-Ribose 1-phosphate + H+ (R02295, EC 2.4.2.1). Catalysed by purine-nucleoside phosphorylase: WQO_22435.
  Deamino-NAD+ => Nicotinate D-ribonucleotide. Deamino-NAD+ + H2O <=> AMP + Nicotinate D-ribonucleotide (R03004, EC 3.6.1.22). Catalysed by NAD+ diphosphatase: WQO_23810.
  Nicotinamide => Nicotinate. Nicotinamide + H2O <=> Nicotinate + Ammonia (R01268, EC 3.5.1.19). Catalysed by nicotinamidase/pyrazinamidase: WQO_12420.
  NAD+ => Nicotinamide D-ribonucleotide. NAD+ + H2O <=> AMP + Nicotinamide D-ribonucleotide (R00103, EC 3.6.1.22). Catalysed by NAD+ diphosphatase: WQO_23810.
  Nicotinamide D-ribonucleotide <=> NAD+. ATP + Nicotinamide D-ribonucleotide <=> Diphosphate + NAD+ (R00137, EC 2.7.7.1, 2.7.7.18). Catalysed by nicotinate-nucleotide adenylyltransferase: WQO_10670; HTH-type transcriptional regulator, transcriptional repressor of NAD biosynthesis genes: WQO_06655.
  NAD+ => NADP+. ATP + NAD+ <=> ADP + NADP+ (R00104, EC 2.7.1.23). Catalysed by NAD+ kinase: ppnK (WQO_06740).
  Nicotinamide D-ribonucleotide => Nicotinate D-ribonucleotide. Nicotinamide D-ribonucleotide + H2O <=> Nicotinate D-ribonucleotide + Ammonia (R02322, EC 3.5.1.42). Catalysed by nicotinamide-nucleotide amidase: WQO_26700.
  Nicotinamide D-ribonucleotide => Nicotinamide-beta-riboside. Nicotinamide D-ribonucleotide + H2O <=> Nicotinamide-beta-riboside + Orthophosphate (R02323, EC 3.1.3.5). Catalysed by 5'-nucleotidase: WQO_02245, WQO_15900; 5'-nucleotidase: WQO_12055.
  Nicotinamide-beta-riboside <=> Nicotinamide. Nicotinamide-beta-riboside + Orthophosphate <=> Nicotinamide + alpha-D-Ribose 1-phosphate (R02294, EC 2.4.2.1). Catalysed by purine-nucleoside phosphorylase: WQO_22435.
  Nicotinamide-beta-riboside => Nicotinamide D-ribonucleotide. ATP + Nicotinamide-beta-riboside <=> ADP + Nicotinamide D-ribonucleotide (R02324, EC 2.7.1.22). Catalysed by HTH-type transcriptional regulator, transcriptional repressor of NAD biosynthesis genes: WQO_06655.

[Compounds on the reference map, across all species]
NAD+; NADP+; Pyruvate; Succinate; L-Aspartate; Glycerone phosphate; Fumarate; Nicotinamide; Propanoate; Succinate semialdehyde; Nicotinate; 4-Aminobutanoate; Nicotinamide D-ribonucleotide; Nicotine; Deamino-NAD+; 2,3-Dimethylmaleate; 6-Hydroxynicotinate; (S)-6-Hydroxynicotine; 2,5-Dihydroxypyridine; Nicotinate D-ribonucleotide; 6-Hydroxypseudooxynicotine; Maleic acid; Maleamate; Methylitaconate; 1-Methylnicotinamide; 2-Methyleneglutarate; (R)-6-Hydroxynicotine; 2,6-Dihydroxypyridine; Nicotinamide-beta-riboside; 2,3,6-Trihydroxypyridine; (2R,3S)-2,3-Dimethylmalate; Quinolinate; 6-Oxo-1,4,5,6-tetrahydronicotinate; Nicotinurate; Iminoaspartate; Nicotinate D-ribonucleoside; N1-Methyl-2-pyridone-5-carboxamide; N1-Methyl-4-pyridone-5-carboxamide; 1-Methylpyrrolinium; 2,6-Dihydroxynicotinate; 2,6-Dihydroxypseudooxynicotine; 4-Methylaminobutyrate; 2,6-Dihydroxy-N-methylmyosmine; Blue pigment; 2-Formylglutarate; (R)-Nicotine; (S)-2-(Hydroxymethyl)glutarate; N-Formylmaleamic acid; 4-Oxo-1-(3-pyridyl)-1-butanone; 3-Succinoylpyridine; 6-Hydroxy-3-succinoylpyridine; Pseudooxynicotine; 3,3'-Bipyridine-2,2',5,5',6,6'-hexol; 5-(N-Methyl-4,5-dihydro-1H-pyrrol-2-yl)pyridin-2-ol; N-Methylmyosmine

[Modules complete in this genome]
  NAD biosynthesis, aspartate => quinolinate => NAD (M00115)

[Related pathways]
  Citrate cycle (TCA cycle); Alanine, aspartate and glutamate metabolism; Tryptophan metabolism; Pyruvate metabolism; C5-Branched dibasic acid metabolism
